Organism: Delphinapterus leucas. Proteins placed by automatic annotation (unreviewed entries).

Sub-pathway: L-asparagine from L-aspartate (L-Gln route)
Step 1 of 1: asparagine synthase (glutamine-hydrolyzing) (EC 6.3.5.4). Genes: ASNS (A0A2Y9P8J9)
  L-aspartate + L-glutamine + ATP + H2O = L-asparagine + L-glutamate + AMP + diphosphate + H(+) [RHEA:12228]

Pathway: L-asparagine biosynthesis (amino-acid biosynthesis) in Delphinapterus leucas.
